Pathway: Ubiquinone and other terpenoid-quinone biosynthesis - Metabacillus litoralis
KEGG pathway mlit00130
Organism: Metabacillus litoralis (Prokaryotes > Bacteria > Bacilli > Metabacillus)
Projected from a reference pathway through KEGG orthologs, so not all of it need apply to this organism.
Class: Metabolism > Metabolism of cofactors and vitamins

Ubiquinone (UQ), also called coenzyme Q, and plastoquinone (PQ) are electron carriers in oxidative phosphorylation and photosynthesis, respectively. The quinoid nucleus of ubiquinone is derived from the shikimate pathway; 4-hydroxybenzoate is directly formed from chorismate in bacteria, while it can be formed from either chorismate or tyrosine in yeast. The following biosynthesis of terpenoid moiety involves reactions of prenylation, decarboxylation, and three hydroxylations alternating with three methylations. The order of these reactions are somewhat different between bacteria and yeast. Phylloquinone (vitamin K1), menaquinone (vitamin K2), and tocopherol (vitamin E) are fat-soluble vitamins. Phylloquinone is a compound present in all photosynthetic plants serving as a cofactor for photosystem I-mediated electron transport. Menaquinone is an obligatory component of the electron-transfer pathway in bacteria.

Menaquinone biosynthesis, chorismate (+ polyprenyl-PP) => menaquinol (module M00116, complete in this genome):
1) Chorismate <=> Isochorismate (R01717, EC 5.4.4.2). Catalysed by menaquinone-specific isochorismate synthase: KDJ21_011065.
2) Isochorismate => 2-Succinyl-5-enolpyruvyl-6-hydroxy-3-cyclohexene-1-carboxylate. Isochorismate + 2-Oxoglutarate <=> 2-Succinyl-5-enolpyruvyl-6-hydroxy-3-cyclohexene-1-carboxylate + CO2 (R08165, EC 2.2.1.9). Catalysed by 2-succinyl-5-enolpyruvyl-6-hydroxy-3-cyclohexene-1-carboxylate synthase: menD (KDJ21_011070).
3) 2-Succinyl-5-enolpyruvyl-6-hydroxy-3-cyclohexene-1-carboxylate => (1R,6R)-6-Hydroxy-2-succinylcyclohexa-2,4-diene-1-carboxylate. 2-Succinyl-5-enolpyruvyl-6-hydroxy-3-cyclohexene-1-carboxylate <=> (1R,6R)-6-Hydroxy-2-succinylcyclohexa-2,4-diene-1-carboxylate + Pyruvate (R08166, EC 4.2.99.20). Catalysed by 2-succinyl-6-hydroxy-2,4-cyclohexadiene-1-carboxylate synthase: menH (KDJ21_011075).
4) (1R,6R)-6-Hydroxy-2-succinylcyclohexa-2,4-diene-1-carboxylate => 2-Succinylbenzoate. 2-Succinylbenzoate + H2O <=> (1R,6R)-6-Hydroxy-2-succinylcyclohexa-2,4-diene-1-carboxylate (R04031, EC 4.2.1.113). Catalysed by o-succinylbenzoate synthase: menC (KDJ21_011090).
5) 2-Succinylbenzoate => 2-Succinylbenzoyl-CoA. ATP + 2-Succinylbenzoate + CoA <=> AMP + Diphosphate + 2-Succinylbenzoyl-CoA (R04030, EC 6.2.1.26). Catalysed by o-succinylbenzoate---CoA ligase: KDJ21_011085.
6) 2-Succinylbenzoyl-CoA <=> 1,4-Dihydroxy-2-naphthoyl-CoA. 2-Succinylbenzoyl-CoA <=> 1,4-Dihydroxy-2-naphthoyl-CoA + H2O (R07263, EC 4.1.3.36). Catalysed by naphthoate synthase: menB (KDJ21_011080).
7) 1,4-Dihydroxy-2-naphthoyl-CoA => 1,4-Dihydroxy-2-naphthoate. 1,4-Dihydroxy-2-naphthoyl-CoA + H2O <=> 1,4-Dihydroxy-2-naphthoate + CoA (R07262, EC 3.1.2.28). Catalysed by 1,4-dihydroxy-2-naphthoyl-CoA hydrolase: KDJ21_010235.
8) 1,4-Dihydroxy-2-naphthoate + all-trans-Polyprenyl diphosphate => Demethylmenaquinol. all-trans-Polyprenyl diphosphate + 1,4-Dihydroxy-2-naphthoate <=> Demethylmenaquinol + Diphosphate + CO2 (R10757, EC 2.5.1.74). Catalysed by 1,4-dihydroxy-2-naphthoate polyprenyltransferase: KDJ21_011060.
9) Demethylmenaquinol => Menaquinol. Demethylmenaquinol + S-Adenosyl-L-methionine <=> Menaquinol + S-Adenosyl-L-homocysteine (R09736, EC 2.1.1.163). Catalysed by demethylmenaquinone methyltransferase / 2-methoxy-6-polyprenyl-1,4-benzoquinol methylase: KDJ21_014645.

Further reactions:
  2-Methoxy-6-all-trans-polyprenyl-1,4-benzoquinol => 5-Methoxy-2-methyl-3-(all-trans-polyprenyl)benzene-1,4-diol. S-Adenosyl-L-methionine + 2-Methoxy-6-all-trans-polyprenyl-1,4-benzoquinol <=> S-Adenosyl-L-homocysteine + 5-Methoxy-2-methyl-3-(all-trans-polyprenyl)benzene-1,4-diol (R09737, EC 2.1.1.201). Catalysed by demethylmenaquinone methyltransferase / 2-methoxy-6-polyprenyl-1,4-benzoquinol methylase: KDJ21_014645.
  Phylloquinone => Phylloquinol. Phylloquinone + NADH + H+ <=> Phylloquinol + NAD+ (R03816, EC 1.6.5.2). Catalysed by NAD(P)H dehydrogenase (quinone): KDJ21_001465; NAD(P)H dehydrogenase (quinone): wrbA (KDJ21_015470); NAD(P)H dehydrogenase (quinone): KDJ21_026275.
  Menaquinone => Menaquinol. Menaquinone + H+ + NADH <=> Menaquinol + NAD+ (R02964, EC 1.6.5.2). Catalysed by NAD(P)H dehydrogenase (quinone): KDJ21_001465; NAD(P)H dehydrogenase (quinone): wrbA; NAD(P)H dehydrogenase (quinone): KDJ21_026275.
  2-Polyprenyl-6-methoxy-1,4-benzoquinone + S-Adenosyl-L-methionine <=> 2-Polyprenyl-3-methyl-6-methoxy-1,4-benzoquinone + S-Adenosyl-L-homocysteine (R08774). Catalysed by demethylmenaquinone methyltransferase / 2-methoxy-6-polyprenyl-1,4-benzoquinol methylase: KDJ21_014645.

Modules complete in this genome:
  Menaquinone biosynthesis, chorismate (+ polyprenyl-PP) => menaquinol (M00116)
